Organism: Oryza alta
Source: MapMan bin assignment (PLAZA 5.0)

Genes assigned to this bin (3):
- GWHGAZTO079303
- GWHGAZTO032248
- GWHGAZTO046209

MapMan bin: Cell wall organisation > cellulose > cellulose synthase complex (CSC) > microtubule-dependent CSC insertion > microtubule-interacting protein (CC)
Identifier: 21.1.1.4.1
Parent bin: Cell wall organisation > cellulose > cellulose synthase complex (CSC) > microtubule-dependent CSC insertion
